Organism: Micromonospora chokoriensis. Proteins placed by automatic annotation (unreviewed entries).

Sub-pathway: L-alanine and anthranilate from L-kynurenine
Step 1 of 1: kynureninase (EC 3.7.1.3). Genes: kynU (GA0070612_2453, A0A1C4WGG5)
  L-kynurenine + H2O = anthranilate + L-alanine + H(+) [RHEA:16813]
  3-hydroxy-L-kynurenine + H2O = 3-hydroxyanthranilate + L-alanine + H(+) [RHEA:25143]

Pathway: L-kynurenine degradation (amino-acid degradation) in Micromonospora chokoriensis.
